Organism: Deinococcus detaillensis. Proteins placed by automatic annotation (unreviewed entries).

Other members. Genes: lspA (FNU79_16895, A0A553UJC7)

Pathway: lipoprotein biosynthesis (signal peptide cleavage) (protein modification) in Deinococcus detaillensis.
